Organism: Lactuca sativa
Source: MapMan bin assignment (PLAZA 5.0)

Ribose-phosphate diphosphokinase (3):
Lsat_1_v5_gn_8_33281 Lsat_1_v5_gn_8_150721 Lsat_1_v5_gn_4_27661

ATP phosphoribosyl transferase (3):
Lsat_1_v5_gn_9_120700 Lsat_1_v5_gn_7_75321 Lsat_1_v5_gn_9_120721

Bifunctional phosphoribosyl-ATP diphosphatase and phosphoribosyl-AMP cyclohydrolase (1):
Lsat_1_v5_gn_9_110520

Phosphoribosyl-formimino-AICAR-phosphate isomerase (1):
Lsat_1_v5_gn_8_77140

Imidazoleglycerol-phosphate synthase (3):
Lsat_1_v5_gn_3_2301, Lsat_1_v5_gn_0_44000, Lsat_1_v5_gn_5_3021

Imidazoleglycerol-phosphate dehydratase (1):
Lsat_1_v5_gn_2_31480

Histidinol-phosphate aminotransferase (1):
Lsat_1_v5_gn_9_80761

Histidinol-phosphate phosphatase (1):
Lsat_1_v5_gn_9_107961

Histidinol dehydrogenase (3):
Lsat_1_v5_gn_0_46200, Lsat_1_v5_gn_2_116541, Lsat_1_v5_gn_0_43980

MapMan bin: Amino acid metabolism > biosynthesis > glutamate family > histidine
Identifier: 4.1.1.2
Parent bin: Amino acid metabolism > biosynthesis > glutamate family
Child terms with annotated genes: Amino acid metabolism > biosynthesis > glutamate family > histidine > ribose-phosphate diphosphokinase (3); Amino acid metabolism > biosynthesis > glutamate family > histidine > ATP phosphoribosyl transferase (3); Amino acid metabolism > biosynthesis > glutamate family > histidine > bifunctional phosphoribosyl-ATP diphosphatase and phosphoribosyl-AMP cyclohydrolase (1); Amino acid metabolism > biosynthesis > glutamate family > histidine > phosphoribosyl-formimino-AICAR-phosphate isomerase (1); Amino acid metabolism > biosynthesis > glutamate family > histidine > imidazoleglycerol-phosphate synthase (3); Amino acid metabolism > biosynthesis > glutamate family > histidine > imidazoleglycerol-phosphate dehydratase (1); Amino acid metabolism > biosynthesis > glutamate family > histidine > histidinol-phosphate aminotransferase (1); Amino acid metabolism > biosynthesis > glutamate family > histidine > histidinol-phosphate phosphatase (1); Amino acid metabolism > biosynthesis > glutamate family > histidine > histidinol dehydrogenase (3)
